EMBL GEMs Algibacter aquaticus SK 16: Fatty Acid Degradation
Organism: Algibacter aquaticus SK 16
3 reactions and 3 genes.
The model file names no subsystems; reactions are grouped by the subsystem or pathway that their identifiers have in BiGG, VMH, KEGG or MetaCyc, so a group may be only a fragment of its pathway.

1. Acyl-CoA dehydrogenase (butanoyl-CoA), EC 1.3.99.2
   Crotonoyl-CoA + H+ + NADH => Butanoyl-CoA + NAD+  (cytosol)
   Genes: WP_069830339.1 or WP_069830706.1

2. Acyl-CoA dehydrogenase (hexanoyl-CoA), EC 1.3.1.44
   H+ + Trans-Hex-2-enoyl-CoA + NADH => Hexanoyl-CoA (n-C6:0CoA) + NAD+  (cytosol)
   Genes: WP_069830339.1

3. Fatty acid  CoA ligase  tetradecanoate
   ATP + CoA + Tetradecanoate (n-C14:0) => AMP + Diphosphate + Tetradecanoyl-CoA (n-C14:0CoA)  (cytosol)
   Genes: WP_069830142.1